MapMan bin: Solute transport > carrier-mediated transport > ZIP family > metal cation transporter (ZIP)
Species: Helianthus annuus
Database: MapMan bin assignment (PLAZA 5.0)
Identifier: 24.2.11.1
Parent bin: Solute transport > carrier-mediated transport > ZIP family

Genes assigned to this bin (21):
HanXRQChr15g0465031, HanXRQChr01g0011661, HanXRQChr04g0123071, HanXRQChr05g0161881, HanXRQChr04g0122791, HanXRQChr17g0545111, HanXRQChr06g0176091, HanXRQChr15g0477221, HanXRQChr04g0123051, HanXRQChr05g0152071, HanXRQChr15g0487451, HanXRQChr08g0216701, HanXRQChr15g0476591, HanXRQChr17g0538351, HanXRQChr15g0476541, HanXRQChr15g0476581, HanXRQChr03g0080281, HanXRQChr11g0333381, HanXRQChr08g0226331, HanXRQChr13g0410531, HanXRQChr15g0489781
